# DNA replication - Pestalotiopsis fici
KEGG pathway pfy03030
Organism: Pestalotiopsis fici (Eukaryotes > Fungi > Ascomycetes > Sordariomycetes)
Genes are placed on KEGG's reference pathway by orthology. The organism may not use every step.
Class: Genetic Information Processing > Replication and repair

Genes
* PFICI_00130: hypothetical protein [K03469; EC 3.1.26.4]
* PFICI_11375: hypothetical protein [K03469; EC 3.1.26.4]
* PFICI_12563: hypothetical protein [K03469; EC 3.1.26.4]
* PFICI_12564: hypothetical protein [K03469; EC 3.1.26.4]
* PFICI_13385: hypothetical protein [K07466]
* PFICI_01768: Proliferating cell nuclear antigen [K04802]
* PFICI_10353: hypothetical protein [K10742; EC 5.6.2.3, 3.1.-.-]
* PFICI_12352: Flap endonuclease 1 [K04799; EC 3.1.-.-]
* PFICI_12133: DNA ligase 1 [K10747; EC 6.5.1.1, 6.5.1.6, 6.5.1.7]
* PFICI_11766: hypothetical protein [K02320; EC 2.7.7.7]
* PFICI_07815: hypothetical protein [K02321]
* PFICI_14410: hypothetical protein [K02684; EC 2.7.7.102]
* PFICI_10821: DNA primase large subunit [K02685]
* PFICI_08217: DNA polymerase delta catalytic subunit [K02327; EC 2.7.7.7]
* PFICI_09434: hypothetical protein [K02328]
* PFICI_12787: hypothetical protein [K03504]
* PFICI_03267: DNA polymerase epsilon catalytic subunit A [K02324; EC 2.7.7.7]
* PFICI_13400: hypothetical protein [K02325; EC 2.7.7.7]
* PFICI_02691: DNA replication licensing factor mcm2 [K02540; EC 5.6.2.3]
* PFICI_05686: DNA replication licensing factor mcm3 [K02541; EC 5.6.2.3]
* PFICI_01120: DNA replication licensing factor mcm4 [K02212; EC 5.6.2.3]
* PFICI_08064: DNA replication licensing factor mcm5 [K02209; EC 5.6.2.3]
* PFICI_14558: DNA replication licensing factor mcm6 [K02542; EC 5.6.2.3]
* PFICI_01098: hypothetical protein [K02210; EC 5.6.2.3]
* PFICI_04847: hypothetical protein [K10739]
* PFICI_07439: hypothetical protein [K10740]
* PFICI_08937: hypothetical protein [K10754]
* PFICI_00571: Replication factor C subunit 2 [K10755]
* PFICI_09633: Replication factor C subunit 4 [K10755]
* PFICI_03696: Replication factor C subunit 3 [K10756]
* PFICI_11213: Replication factor C subunit 5 [K10756]
* PFICI_08722: Ribonuclease H2 subunit A [K10743; EC 3.1.26.4]
* PFICI_12849: hypothetical protein [K10745]
